Menaquinone biosynthesis in Mammaliicoccus sciuri FDAARGOS 285

Genome GCF_002209165.2 (Bacilli); 9 of 12 orthologous groups present.

- MenF, Isochorismate synthase (COG1169; EC 5.4.4.2): CEP64_RS22525 (WP_229412500.1, 444 aa)
- MenD, 2-succinyl-5-enolpyruvyl-6-hydroxy-3-cyclohexene-1-carboxylate synthase (COG1165; EC 2.2.1.9): CEP64_RS22520 (WP_048542089.1, 559 aa)
- MenH, 2-succinyl-6-hydroxy-2,4-cyclohexadiene-1-carboxylate synthase (COG0596; EC 4.2.99.20): CEP64_RS14130 (WP_088592102.1, 283 aa), CEP64_RS21055 (WP_058591410.1, 277 aa), CEP64_RS22325 (WP_058591025.1, 253 aa), CEP64_RS22515 (WP_084754894.1, 273 aa), CEP64_RS23980 (WP_048539965.1, 262 aa), CEP64_RS25290 (WP_058590846.1, 260 aa), CEP64_RS25305 (WP_058590848.1, 259 aa)
- MenE/FadK, O-succinylbenzoic acid-CoA ligase (COG0318; EC 6.2.1.26): CEP64_RS14245 (WP_058592114.1, 499 aa), CEP64_RS18285 (WP_088592271.1, 469 aa), CEP64_RS22460 (WP_088592435.1, 457 aa)
- MenB, 1,4-dihydroxy-2-naphthoyl-CoA synthase (COG0447; EC 4.1.3.36): CEP64_RS22510 (WP_171992079.1, 273 aa)
- FadM, 1,4-dihydroxy-2-naphthoyl-CoA hydrolase (COG0824; EC 3.1.2.28): CEP64_RS14950 (WP_088592162.1, 131 aa), CEP64_RS20655 (WP_058591322.1, 148 aa)
- MenA, 1,4-dihydroxy-2-naphthoate polyprenyltransferase (COG1575; EC 2.5.1.74): CEP64_RS22530 (WP_048542084.1, 312 aa)
- Add, 6-amino-6-deoxyfutalosine deaminase (COG1816; EC 3.5.4.40): CEP64_RS14505 (WP_088592123.1, 325 aa)
- MtnN, Futalosine hydrolase (COG0775; EC 3.2.2.26): CEP64_RS19310 (WP_058592271.1, 229 aa)
Not found in this genome: MenC (COG1441), MqnA (COG1427), MqnD (COG2107)
